Nitrate reduction (assimilation) in Sulfurimicrobium lacus

Class: Nitrogen metabolism. Proteins placed by automatic annotation (unreviewed entries).

Other members. Genes: SKTS_25290 (A0A6F8VCU2)
